One subsystem of EMBL GEMs Clostridium bornimense type strain M2 40, a genome-scale metabolic model of Clostridium bornimense type strain M2 40: 18 reactions and 26 genes.
The model file names no subsystems; reactions are grouped by the subsystem or pathway that their identifiers have in BiGG, VMH, KEGG or MetaCyc, so a group may be only a fragment of its pathway.

reaction | equation | compartment | EC | gene rule | PMID
Enolase | D-Glycerate 2-phosphate <=> H2O + Phosphoenolpyruvate | cytosol | 4.2.1.11 | WP_044037039.1 or WP_044040272.1 | -
Pyruvate kinase | ADP + H+ + Phosphoenolpyruvate => ATP + Pyruvate | cytosol | 2.7.1.40 | WP_044036264.1 | -
L-lactate dehydrogenase | L-Lactate + Nicotinamide adenine dinucleotide <=> H+ + Nicotinamide adenine dinucleotide - reduced + Pyruvate | cytosol | 1.1.1.27 | WP_044038000.1 | -
Glycine-cleavage complex | Nicotinamide adenine dinucleotide + Dihydrolipolprotein => H+ + Nicotinamide adenine dinucleotide - reduced + Lipoylprotein | cytosol | 1.8.1.4 | WP_044040109.1 | -
Phosphoglycerate mutase | D-Glycerate 2-phosphate <=> 3-Phospho-D-glycerate | cytosol | 5.4.2.12 | WP_044036055.1 or WP_044037032.1 or WP_044039418.1 or WP_044040137.1 or WP_051483718.1 | -
Phosphoglycerate kinase | 3-Phospho-D-glycerate + ATP <=> 3-Phospho-D-glyceroyl phosphate + ADP | cytosol | 2.7.2.3 | WP_044039743.1 | -
Glyceraldehyde-3-phosphate dehydrogenase | Glyceraldehyde 3-phosphate + Nicotinamide adenine dinucleotide + Phosphate <=> 3-Phospho-D-glyceroyl phosphate + H+ + Nicotinamide adenine dinucleotide - reduced | cytosol | 1.2.1.59 | WP_044037028.1 | -
Fructose-bisphosphate aldolase | D-Fructose 1,6-bisphosphate <=> Dihydroxyacetone phosphate + Glyceraldehyde 3-phosphate | cytosol | 4.1.2.13 | WP_044037193.1 | -
Triose-phosphate isomerase | Dihydroxyacetone phosphate <=> Glyceraldehyde 3-phosphate | cytosol | 5.3.1.1 | WP_044037030.1 | -
Glucose-6-phosphate phosphatase | D-Glucose 6-phosphate + H2O => D-Glucose + Phosphate | cytosol | 3.1.3.9 | WP_044035884.1 | -
Hexokinase (D-glucose:ATP) | ATP + D-Glucose => ADP + D-Glucose 6-phosphate + H+ | cytosol | 2.7.1.2 | WP_044036271.1 | -
Glucose-6-phosphate isomerase | D-Glucose 6-phosphate <=> D-Fructose 6-phosphate | cytosol | 5.3.1.9 | WP_044039074.1 | -
Phosphofructokinase | ATP + D-Fructose 6-phosphate => ADP + D-Fructose 1,6-bisphosphate + H+ | cytosol | 2.7.1.11 | WP_044036262.1 or WP_044037548.1 | -
1,4-alpha-glucan branching enzyme (glycogen -> bglycogen) | Glycogen => Branching glycogen | cytosol | 2.4.1.18 | - | -
Glycogen phosphorylase | Branching glycogen + Phosphate => D-Glucose 1-phosphate | cytosol | 2.4.1.1 | WP_044036032.1 | -
Glucose-1-phosphate adenylyltransferase | ATP + D-Glucose 1-phosphate + H+ => ADPglucose + Diphosphate | cytosol | 2.7.7.27 | WP_044039488.1 or WP_044039489.1 | -
Glycogen synthase (ADPGlc) | ADPglucose => ADP + Glycogen + H+ | cytosol | 2.4.1.21 | WP_044038226.1 or WP_044039490.1 | -
Glycogen phosphorylase | Glycogen + Phosphate => D-Glucose 1-phosphate | cytosol | - | WP_044036032.1 or WP_044037546.1 or WP_044039291.1 | -

Genes: WP_044037039.1, WP_044040272.1, WP_044037193.1, WP_044035884.1, WP_044037028.1, WP_044040109.1, WP_044036032.1, WP_044037546.1, WP_044039291.1, WP_044038226.1, WP_044039490.1, WP_044039488.1, WP_044039489.1, WP_044036271.1, WP_044038000.1, WP_044036262.1, WP_044037548.1, WP_044039074.1, WP_044039743.1, WP_044036055.1, WP_044037032.1, WP_044039418.1, WP_044040137.1, WP_051483718.1, WP_044036264.1, WP_044037030.1

Subsystem: Glycolysis / Gluconeogenesis